# RNA processing > pre-mRNA splicing > U6-associated LSm accessory ribonucleoprotein complex > component LSm5

Organism: Petunia axillaris
Source: MapMan bin assignment (PLAZA 5.0)

Genes assigned to this bin (2):
- Peaxi162Scf00122g00811
- Peaxi162Scf00047g01222

Identifier: 16.2.3.5
Parent bin: RNA processing > pre-mRNA splicing > U6-associated LSm accessory ribonucleoprotein complex
